CTP biosynthesis via de novo pathway in Acinetobacter gerneri DSM 14967 = CIP 107464 = MTCC 9824

Class: Pyrimidine metabolism. Proteins placed by automatic annotation (unreviewed entries).

Sub-pathway: UDP from UMP (UMPK route)
Step 1 of 1: UMP kinase (EC 2.7.4.22). Genes: pyrH (F960_02902, N8ZNV9)
  UMP + ATP = UDP + ADP [RHEA:24400]

Sub-pathway: CTP from UDP
Step 2 of 2: CTP synthase (glutamine hydrolyzing) (EC 6.3.4.2). Genes: pyrG (F960_02937, N8Y7L5)
  UTP + L-glutamine + ATP + H2O = CTP + L-glutamate + ADP + phosphate + 2 H(+) [RHEA:26426]
  UTP + NH4(+) + ATP = CTP + ADP + phosphate + 2 H(+) [RHEA:16597]
  L-glutamine + H2O = L-glutamate + NH4(+) [RHEA:15889]
